# Sulfur relay system - Rothia aeria
KEGG pathway raj04122
Organism: Rothia aeria (Prokaryotes > Bacteria > Actinomycetota > Rothia)
Projected from a reference pathway through KEGG orthologs, so not all of it need apply to this organism.
Class: Genetic Information Processing > Folding, sorting and degradation

Ubiquitin and ubiquitin-like proteins (Ubls) are signalling messengers that control many cellular functions, such as cell proliferation, apoptosis, and DNA repair. It is suggested that Ub-protein modification evolved from prokaryotic sulfurtransfer systems. Molybdenum cofactor (Moco) and thiamin are sulfur-containing cofactors whose biosynthesis includes a key sulfur transfer step that uses unique sulfur carrier proteins, MoaD and ThiS. Ubiquitin, MoaD, and ThiS are all structurally related proteins whose C-termini are activated through adenylation by homologous E1-like enzymes. s2T biosynthesis may share similar chemistry with Moco and thiamin synthesis. In Saccharomyces cerevisiae, Urm1 and Uba4 function as part of a ubl protein conjugation system, though they have sequence homology to bacterial sulfur-transfer enzymes and the ability to function in sulfur transfer.

Interactions and regulation (reference wiring, genes placed by orthology):
  RA11412_2606 [moaD] binds RA11412_2598 [moeZR]/RA11412_2751 [moeZR].
  RA11412_2606 [moaD] activates RA11412_2599 [MOCS2B].
  RA11412_2308 [iscS] activates RA11412_2598 [moeZR]/RA11412_2751 [moeZR].

Genes:
  RA11412_2308: cysteine desulfurase [K04487; EC 2.8.1.7]
  RA11412_2307: tRNA-specific 2-thiouridylase MnmA [K00566; EC 2.8.1.13]
  RA11412_2599: molybdenum cofactor biosynthesis protein MoaE [K03635; EC 2.8.1.12]
  RA11412_2605: molybdenum cofactor biosynthesis protein MoaA [K03639; EC 4.1.99.22]
  RA11412_2606: molybdenum cofactor biosynthesis protein MoaD [K03636]
  RA11412_2598: sulfur carrier protein adenylyltransferase ThiF [K21147; EC 2.7.7.80, 2.7.7.-, 2.8.1.11, 2.8.1.-]
  RA11412_2751: sulfur carrier protein adenylyltransferase ThiF [K21147; EC 2.7.7.80, 2.7.7.-, 2.8.1.11, 2.8.1.-]
  RA11412_2601: molybdenum cofactor biosynthesis protein MoaC [K03637; EC 4.6.1.17]
  RA11412_2749: hypothetical protein [K03154]
